One carbon pool by folate in unclassified Bacteroides (metagenomic species pangenome msp_0122)
Subsystem of Gut microbiome atlas model msp_0122, a genome-scale metabolic model of unclassified Bacteroides (metagenomic species pangenome msp_0122). It holds 17 reactions.
The model file names no subsystems; reactions are grouped by the subsystem or pathway that their identifiers have in BiGG, VMH, KEGG or MetaCyc, so a group may be only a fragment of its pathway.

1. 5,6,7,8-Tetrahydrofolate:NAD+ oxidoreductase (rxn00684), EC 1.5.1.3
   NADH + H+ + Dihydrofolate -> NAD + Tetrahydrofolate  (cytosol)

2. Formate:tetrahydrofolate ligase (ADP-forming) (rxn00690), EC 3.5.4.9, 6.3.4.3
   ATP + Formate + Tetrahydrofolate -> ADP + Phosphate + 10-Formyltetrahydrofolate  (cytosol)

3. 5,10-Methenyltetrahydrofolate 5-hydrolase(decyclizing) (rxn01211), EC 3.5.4.9, 6.3.4.3
   H2O + 5-10-Methenyltetrahydrofolate <-> H+ + 10-Formyltetrahydrofolate  (cytosol)

4. 10-Formyltetrahydrofolate:L-methionyl-tRNA N-formyltransferase (rxn06538), EC 2.1.2.9
   10-Formyltetrahydrofolate + L-Methionyl-tRNA -> H+ + Tetrahydrofolate + N-Formylmethionyl-tRNA  (cytosol)

5. dihydrofolate reductase (rxn12649), EC 1.5.1.3
   2 NADP + Tetrahydrofolate -> 2 NADPH + 2 H+ + Folate  (cytosol)

6. 5,6,7,8-Tetrahydrofolate:NAD+ oxidoreductase (rxn14120), EC 1.5.1.3
   2 NAD + Tetrahydrofolate <-> 2 NADH + 2 H+ + Folate  (cytosol)

7. 5,6,7,8-Tetrahydrofolate:NADP+ oxidoreductase (rxn00686), EC 1.5.1.3
   NADPH + H+ + Dihydrofolate -> NADP + Tetrahydrofolate  (cytosol)

8. 5,10-methylenetetrahydrofolate:NADP+ oxidoreductase (rxn00907), EC 1.5.1.5
   NADP + 5-10-Methylenetetrahydrofolate <-> NADPH + 5-10-Methenyltetrahydrofolate  (cytosol)

9. S-Aminomethyldihydrolipoylprotein:(6S)-tetrahydrofolate (rxn01652), EC 2.1.2.10
   H2O + 5-10-Methenyltetrahydrofolate <-> H+ + 5-Formyltetrahydrofolate  (cytosol)

10. 5-Formyltetrahydrofolate cyclo-ligase (ADP-forming) (rxn01653), EC 6.3.3.2
   ATP + 5-Formyltetrahydrofolate -> ADP + Phosphate + 5-10-Methenyltetrahydrofolate  (cytosol)

11. rxn03005, EC 2.1.2.2
   H2O + 5-10-Methenyltetrahydrofolate + GAR -> 2 H+ + Tetrahydrofolate + N-Formyl-GAR  (cytosol)

12. 5-Formyltetrahydrofolate:L-glutamate N-formiminotransferase (rxn02283), EC 2.1.2.5
   L-Glutamate + 5-Formyltetrahydrofolate -> H+ + Tetrahydrofolate + N-Formyl-L-glutamate  (cytosol)

13. 5-methyltetrahydrofolate:NADP+ oxidoreductase (rxn00910), EC 1.5.1.20, 1.7.99.5
   NADPH + H+ + 5-10-Methylenetetrahydrofolate -> NADP + 5-Methyltetrahydrofolate  (cytosol)

14. Dihydrofolate:NAD+ oxidoreductase (rxn01601), EC 1.5.1.3
   NAD + Dihydrofolate -> NADH + H+ + Folate  (cytosol)

15. Dihydrofolate:NADP+ oxidoreductase (rxn01602), EC 1.5.1.3
   NADP + Dihydrofolate -> NADPH + H+ + Folate  (cytosol)

16. 5-Formiminotetrahydrofolate ammonia-lyase (cyclizing) (rxn01654), EC 4.3.1.4
   2 H+ + 5-Formiminotetrahydrofolate -> NH3 + 5-10-Methenyltetrahydrofolate  (cytosol)

17. 5-methyltetrahydrofolate:NAD+ oxidoreductase (rxn04954), EC 1.5.1.20
   NADH + H+ + 5-10-Methylenetetrahydrofolate -> NAD + 5-Methyltetrahydrofolate  (cytosol)